Organism: Mus musculus

Inferred computationally, by protein orthology, from the curated human pathway; names of forms and residue numbers follow that pathway's proteins.

Steps in order:

(1) RHOC GEFs activate RHOC
RHOC:GDP [plasma membrane] + GTP [cytosol] => GDP [cytosol] + RHOC:GTP [plasma membrane]
Catalyst: RHOC GEFs [cytosol], guanyl-nucleotide exchange factor activity
Where:
  RHOC:GDP = complex of Rhoc, GDP
  RHOC:GTP = complex of Rhoc, GTP
  RHOC GEFs = any of AKAP13, Arhgef1, Arhgef5, Arhgef10, Arhgef10l, Arhgef11, Arhgef12, Arhgef17, Arhgef25(1-580), Arhgef28, MCF2, MCF2L, PREX1, VAV2
PMID: 22673745, 15107133, 21454492, 7721814, 19713215, 16112081, 23255595, 12221096, 16896804, 22911862
Next: step 5, step 6, step 4, step 2

(2) RHOC translocates to the endoplasmic reticulum membrane
RHOC:GTP [plasma membrane] => RHOC:GTP [endoplasmic reticulum membrane]
PMID: 8807639
Next: step 3

(3) RHOC activates endoplasmic reticulum effectors
RHOC endoplasmic reticulum effectors + RHOC:GTP => RHOC:GTP:RHOC endoplasmic reticulum effectors
Takes place in: endoplasmic reticulum membrane
Where:
  RHOC endoplasmic reticulum effectors = any of LBR, LMAN1, MACO1, STX5 (Stx5a), VAPB
  RHOC:GTP:RHOC endoplasmic reticulum effectors = complex of RHOC endoplasmic reticulum effectors, RHOC:GTP
PMID: 31871319

(4) RHOC GAPs stimulate RHOC GTPase activity
H2O [cytosol] + RHOC:GTP [plasma membrane] => RHOC:GDP [plasma membrane] + Pi [cytosol]
Catalyst: RHOC GAPs [cytosol], GTPase activator activity
Where:
  RHOC GAPs = any of Arhgap1, Arhgap5, Arhgap18, Arhgap26, DLC1, MYO9B, Racgap1, Stard13, ABR, Arhgap21, Arhgap32, Arhgap35, Arhgap39, BCR, Depdc1b, OPHN1, PIK3R1
PMID: 22673745, 17765681, 11207612, 23255595, 16777452, 25425145, 27481945, 16776779, 15107133, 23200924, 17077126, 21454492, 7721814, 19713215, 16112081, 31871319, 16896804, 22911862, 17932950

(5) RHOC binds effectors at the plasma membrane
RHOC:GTP [plasma membrane] + RHOC effectors [cytosol] => RHOC:GTP:RHOC effectors [plasma membrane]
Where:
  RHOC effectors = any of CIT, CIT-3, DAAM1, DIAPH1, FMNL2, IQGAP1 dimer, PKN1, PKN2, PKN3, ROCK1, ROCK2, RTKN, ABCD3, ACBD5, ANLN, Arhgap1, BCR, C1QBP, CAV1, CAVIN1, Ccdc187, Depdc1b, DIAPH3, ERBIN, FMNL3, FLOT1, FLOT2, IQGAP3 dimer, JUP, MCAM, MYO9B, RHOA, SLK, STK10, STOM, TFRC(1-760), TJP2, VAMP3, VANGL1
  DIAPH1 (as a complex) = complex of 2 DIAPH1
  IQGAP1 dimer = complex of 2 IQGAP1
  DIAPH3 (as a complex) = complex of 2 DIAPH3
  IQGAP3 dimer = complex of 2 IQGAP3
  RHOC:GTP:RHOC effectors = complex of RHOC:GTP, RHOC effectors
PMID: 22992742, 20101212, 21576392, 8543060, 22790947, 31871319, 24128008, 18218625, 8816443, 9792683, 8662891

(6) GDIs block activation of RHOC
RHOC:GDP [plasma membrane] + Arhgdia [cytosol] => RHOC:GDP:ARHGDIA [cytosol]
Where:
  RHOC:GDP:ARHGDIA = complex of Arhgdia, RHOC:GDP
PMID: 20400958, 21757538, 8939998

Members (72): Abcd3, Abr, Acbd5, Akap13, Anln, Arhgap1, Arhgap18, Arhgap21, Arhgap26, Arhgap32, Arhgap35, Arhgap39, Arhgap5, Arhgdia, Arhgef1, Arhgef10, Arhgef10l, Arhgef11, Arhgef12, Arhgef17, Arhgef25, Arhgef28, Arhgef5, Bcr, C1qbp, Cav1, Cavin1, Ccdc187, Cit, Daam1, Depdc1b, Diaph1, Diaph3, Dlc1, Erbin, Flot1, Flot2, Fmnl2, Fmnl3, Iqgap1, Iqgap3, Jup, Lbr, Lman1, Maco1, Mcam, Mcf2, Mcf2l, Myo9b, Ophn1, Pik3r1, Pkn1, Pkn2, Pkn3, Prex1, Racgap1, Rhoa, Rhoc, Rock1, Rock2, Rtkn, Slk, Stard13, Stk10, Stom, Stx5a, Tfrc, Tjp2, Vamp3, Vangl1, Vapb, Vav2

Pathway: RHOC GTPase cycle
Reactome R-MMU-9013106

Parent pathway: RHO GTPase cycle

PMID: 24642482, 31340863, 28664531, 15501444